A KEGG organism pathway
Organism: Lonchura striata (white-rumped munia) (Eukaryotes > Animals > Birds > Passeriformes)
Projected from a reference pathway through KEGG orthologs, so not all of it need apply to this organism.

Reaction sequence 1
Step 1: Pyruvate + Thiamin diphosphate => 2-(alpha-Hydroxyethyl)thiamine diphosphate. Pyruvate + Thiamin diphosphate <=> 2-(alpha-Hydroxyethyl)thiamine diphosphate + CO2 (R00014, EC 1.2.4.1). Catalysed by pyruvate dehydrogenase E1 component subunit alpha: PDHA1 (110483281); pyruvate dehydrogenase E1 component subunit beta: PDHB (110470654).
Step 2: 2-(alpha-Hydroxyethyl)thiamine diphosphate + Enzyme N6-(lipoyl)lysine <=> [Dihydrolipoyllysine-residue acetyltransferase] S-acetyldihydrolipoyllysine + Thiamin diphosphate (R03270, EC 1.2.4.1). Catalysed by pyruvate dehydrogenase E1 component subunit alpha: PDHA1; pyruvate dehydrogenase E1 component subunit beta: PDHB.
Step 3: [Dihydrolipoyllysine-residue acetyltransferase] S-acetyldihydrolipoyllysine => Acetyl-CoA + Enzyme N6-(dihydrolipoyl)lysine. Acetyl-CoA + Enzyme N6-(dihydrolipoyl)lysine <=> CoA + [Dihydrolipoyllysine-residue acetyltransferase] S-acetyldihydrolipoyllysine (R02569, EC 2.3.1.12). Catalysed by pyruvate dehydrogenase E2 component (dihydrolipoyllysine-residue acetyltransferase): DLAT (110470442).
* Alternative to steps 1-3: Pyruvate => Acetyl-CoA. Pyruvate + CoA + NAD+ <=> Acetyl-CoA + CO2 + NADH + H+ (R00209, EC 1.2.1.104). Catalysed by pyruvate dehydrogenase E1 component subunit alpha: PDHA1; pyruvate dehydrogenase E1 component subunit beta: PDHB; dihydrolipoyl dehydrogenase: DLD (110475187); pyruvate dehydrogenase E2 component (dihydrolipoyllysine-residue acetyltransferase): DLAT.
Step 4: Enzyme N6-(dihydrolipoyl)lysine <=> Enzyme N6-(lipoyl)lysine. Enzyme N6-(dihydrolipoyl)lysine + NAD+ <=> Enzyme N6-(lipoyl)lysine + NADH + H+ (R07618, EC 1.8.1.4). Catalysed by dihydrolipoyl dehydrogenase: DLD.

Reaction sequence 2
Step 1: Glycine + Lipoylprotein <=> [Protein]-S8-aminomethyldihydrolipoyllysine + CO2 (R03425, EC 1.4.4.2). Catalysed by glycine cleavage system P protein (glycine dehydrogenase): GLDC (110471242).
Step 2: [Protein]-S8-aminomethyldihydrolipoyllysine + Tetrahydrofolate <=> Dihydrolipoylprotein + 5,10-Methylenetetrahydrofolate + Ammonia (R04125, EC 2.1.2.10). Catalysed by glycine cleavage system T protein (aminomethyltransferase): AMT (110469958).
Step 3: Dihydrolipoylprotein <=> Lipoylprotein. Dihydrolipoylprotein + NAD+ <=> Lipoylprotein + NADH + H+ (R03815, EC 1.8.1.4). Catalysed by dihydrolipoyl dehydrogenase: DLD.
Step 4: From the substrate of step 2: Glycine + Tetrahydrofolate => Ammonia + 5,10-Methylenetetrahydrofolate. Glycine + Tetrahydrofolate + NAD+ <=> 5,10-Methylenetetrahydrofolate + Ammonia + CO2 + NADH + H+ (R01221, EC 1.4.1.27). Catalysed by glycine cleavage system P protein (glycine dehydrogenase): GLDC; dihydrolipoyl dehydrogenase: DLD; glycine cleavage system T protein (aminomethyltransferase): AMT; glycine cleavage system H protein: GCSH (110476346).

Reaction sequence 3
Step 1: Octanoyl-[acp] => [Glycine cleavage system H]-N6-octanoyl-L-lysine. Octanoyl-[acp] + Glycine cleavage system H <=> [Glycine cleavage system H]-N6-octanoyl-L-lysine + Acyl-carrier protein (R12428, EC 2.3.1.181). Catalysed by lipoyl(octanoyl) transferase 2: LIPT2 (110477873).
Step 2: [Glycine cleavage system H]-N6-octanoyl-L-lysine => Dihydrolipoylprotein. [Glycine cleavage system H]-N6-octanoyl-L-lysine + [Fe-S] cluster scaffold protein carrying a [4Fe-4S]2+ cluster + 2 S-Adenosyl-L-methionine + 2 Reduced [2Fe-2S] ferredoxin + 8 H+ <=> Dihydrolipoylprotein + [Fe-S] cluster scaffold protein + 2 Hydrogen sulfide + 4 Fe2+ + 2 L-Methionine + 2 5'-Deoxyadenosine + 2 Oxidized [2Fe-2S] ferredoxin (R12424, EC 2.8.1.8). Catalysed by lipoyl synthase: LIAS (110472009).
Step 3: Dihydrolipoylprotein => Enzyme N6-(dihydrolipoyl)lysine. Dihydrolipoylprotein + Lipoyl-carrier protein E2 <=> Glycine cleavage system H + Enzyme N6-(dihydrolipoyl)lysine (R12432, EC 2.3.1.204). Catalysed by lipoyltransferase 1: LIPT1 (110479358).

Reaction sequence 4
Step 1: Octanoyl-[acp] => [Lipoyl-carrier protein E2]-N6-octanoyl-L-lysine. Octanoyl-[acp] + Lipoyl-carrier protein E2 <=> [Lipoyl-carrier protein E2]-N6-octanoyl-L-lysine + Acyl-carrier protein (R12427, EC 2.3.1.181). Catalysed by lipoyltransferase 1: LIPT1.
Step 2: [Lipoyl-carrier protein E2]-N6-octanoyl-L-lysine => Enzyme N6-(dihydrolipoyl)lysine. [Lipoyl-carrier protein E2]-N6-octanoyl-L-lysine + [Fe-S] cluster scaffold protein carrying a [4Fe-4S]2+ cluster + 2 S-Adenosyl-L-methionine + 2 Reduced [2Fe-2S] ferredoxin + 8 H+ <=> Enzyme N6-(dihydrolipoyl)lysine + [Fe-S] cluster scaffold protein + 2 Hydrogen sulfide + 4 Fe2+ + 2 L-Methionine + 2 5'-Deoxyadenosine + 2 Oxidized [2Fe-2S] ferredoxin (R12423, EC 2.8.1.8). Catalysed by lipoyl synthase: LIAS.
Step 3: From the substrate of step 1: Octanoyl-[acp] => [Glycine cleavage system H]-N6-octanoyl-L-lysine. Reaction R12428 (LIPT2), as in step 1 of reaction sequence 3.
Step 4: [Glycine cleavage system H]-N6-octanoyl-L-lysine => Dihydrolipoylprotein. Reaction R12424 (LIAS), as in step 2 of reaction sequence 3.

Further reactions
* Links Enzyme N6-(dihydrolipoyl)lysine + 2-Methylpropanoyl-CoA and [Dihydrolipoyllysine-residue (2-methylpropanoyl)transferase] S-(2-methylpropanoyl)dihydrolipoyllysine. 2-Methylpropanoyl-CoA + Enzyme N6-(dihydrolipoyl)lysine <=> CoA + [Dihydrolipoyllysine-residue (2-methylpropanoyl)transferase] S-(2-methylpropanoyl)dihydrolipoyllysine (R02662, EC 2.3.1.168). Catalysed by 2-oxoisovalerate dehydrogenase E2 component (dihydrolipoyl transacylase): DBT (110467811).
* Links Enzyme N6-(dihydrolipoyl)lysine + (S)-2-Methylbutanoyl-CoA and [Dihydrolipoyllysine-residue (2-methylpropanoyl)transferase] S-(2-methylbutanoyl)dihydrolipoyllysine. (S)-2-Methylbutanoyl-CoA + Enzyme N6-(dihydrolipoyl)lysine <=> CoA + [Dihydrolipoyllysine-residue (2-methylpropanoyl)transferase] S-(2-methylbutanoyl)dihydrolipoyllysine (R03174, EC 2.3.1.168). Catalysed by 2-oxoisovalerate dehydrogenase E2 component (dihydrolipoyl transacylase): DBT.
* Links Enzyme N6-(dihydrolipoyl)lysine + 3-Methylbutanoyl-CoA and [Dihydrolipoyllysine-residue (2-methylpropanoyl)transferase] S-(3-methylbutanoyl)dihydrolipoyllysine. 3-Methylbutanoyl-CoA + Enzyme N6-(dihydrolipoyl)lysine <=> CoA + [Dihydrolipoyllysine-residue (2-methylpropanoyl)transferase] S-(3-methylbutanoyl)dihydrolipoyllysine (R04097, EC 2.3.1.168). Catalysed by 2-oxoisovalerate dehydrogenase E2 component (dihydrolipoyl transacylase): DBT.
* 2-Oxoglutarate + Thiamin diphosphate => 3-Carboxy-1-hydroxypropyl-ThPP. 2-Oxoglutarate + Thiamin diphosphate <=> 3-Carboxy-1-hydroxypropyl-ThPP + CO2 (R00621, EC 1.2.4.2). Catalysed by 2-oxoglutarate dehydrogenase E1 component: OGDHL (110473549), OGDH (110478298).
* 3-Carboxy-1-hydroxypropyl-ThPP + Enzyme N6-(lipoyl)lysine <=> [Dihydrolipoyllysine-residue succinyltransferase] S-succinyldihydrolipoyllysine + Thiamin diphosphate (R03316, EC 1.2.4.2). Catalysed by 2-oxoglutarate dehydrogenase E1 component: OGDHL, OGDH.
* Links Thiamin diphosphate + 3-Methyl-2-oxobutanoic acid and 2-Methyl-1-hydroxypropyl-ThPP. 3-Methyl-2-oxobutanoic acid + Thiamin diphosphate <=> 2-Methyl-1-hydroxypropyl-ThPP + CO2 (R07599, EC 1.2.4.4). Catalysed by 2-oxoisovalerate dehydrogenase E1 component subunit alpha: BCKDHA (110478789); 2-oxoisovalerate dehydrogenase E1 component subunit beta: BCKDHB (110476540).
* Links 2-Methyl-1-hydroxypropyl-ThPP + Enzyme N6-(lipoyl)lysine and Thiamin diphosphate + [Dihydrolipoyllysine-residue (2-methylpropanoyl)transferase] S-(2-methylpropanoyl)dihydrolipoyllysine. 2-Methyl-1-hydroxypropyl-ThPP + Enzyme N6-(lipoyl)lysine <=> [Dihydrolipoyllysine-residue (2-methylpropanoyl)transferase] S-(2-methylpropanoyl)dihydrolipoyllysine + Thiamin diphosphate (R07600, EC 1.2.4.4). Catalysed by 2-oxoisovalerate dehydrogenase E1 component subunit alpha: BCKDHA; 2-oxoisovalerate dehydrogenase E1 component subunit beta: BCKDHB.
* Links Thiamin diphosphate + 4-Methyl-2-oxopentanoate and 3-Methyl-1-hydroxybutyl-ThPP. 4-Methyl-2-oxopentanoate + Thiamin diphosphate <=> 3-Methyl-1-hydroxybutyl-ThPP + CO2 (R07601, EC 1.2.4.4). Catalysed by 2-oxoisovalerate dehydrogenase E1 component subunit alpha: BCKDHA; 2-oxoisovalerate dehydrogenase E1 component subunit beta: BCKDHB.
* Links 3-Methyl-1-hydroxybutyl-ThPP + Enzyme N6-(lipoyl)lysine and Thiamin diphosphate + [Dihydrolipoyllysine-residue (2-methylpropanoyl)transferase] S-(3-methylbutanoyl)dihydrolipoyllysine. 3-Methyl-1-hydroxybutyl-ThPP + Enzyme N6-(lipoyl)lysine <=> [Dihydrolipoyllysine-residue (2-methylpropanoyl)transferase] S-(3-methylbutanoyl)dihydrolipoyllysine + Thiamin diphosphate (R07602, EC 1.2.4.4). Catalysed by 2-oxoisovalerate dehydrogenase E1 component subunit alpha: BCKDHA; 2-oxoisovalerate dehydrogenase E1 component subunit beta: BCKDHB.
* Links Thiamin diphosphate + (S)-3-Methyl-2-oxopentanoic acid and 2-Methyl-1-hydroxybutyl-ThPP. (S)-3-Methyl-2-oxopentanoic acid + Thiamin diphosphate <=> 2-Methyl-1-hydroxybutyl-ThPP + CO2 (R07603, EC 1.2.4.4). Catalysed by 2-oxoisovalerate dehydrogenase E1 component subunit alpha: BCKDHA; 2-oxoisovalerate dehydrogenase E1 component subunit beta: BCKDHB.
* Links 2-Methyl-1-hydroxybutyl-ThPP + Enzyme N6-(lipoyl)lysine and Thiamin diphosphate + [Dihydrolipoyllysine-residue (2-methylpropanoyl)transferase] S-(2-methylbutanoyl)dihydrolipoyllysine. 2-Methyl-1-hydroxybutyl-ThPP + Enzyme N6-(lipoyl)lysine <=> [Dihydrolipoyllysine-residue (2-methylpropanoyl)transferase] S-(2-methylbutanoyl)dihydrolipoyllysine + Thiamin diphosphate (R07604, EC 1.2.4.4). Catalysed by 2-oxoisovalerate dehydrogenase E1 component subunit alpha: BCKDHA; 2-oxoisovalerate dehydrogenase E1 component subunit beta: BCKDHB.
* Thiamin diphosphate + 2-Oxoadipate => 4-Carboxy-1-hydroxybutyryl-ThPP. 2-Oxoadipate + Thiamin diphosphate <=> 4-Carboxy-1-hydroxybutyryl-ThPP + CO2 (R13166, EC 1.2.4.-). Catalysed by 2-oxoadipate dehydrogenase E1 component: DHTKD1 (110470969).
* 4-Carboxy-1-hydroxybutyryl-ThPP + Enzyme N6-(lipoyl)lysine <=> [Dihydrolipoyllysine-residue succinyltransferase] S-glutaryldihydrolipoyllysine + Thiamin diphosphate (R13167, EC 1.2.4.-). Catalysed by 2-oxoadipate dehydrogenase E1 component: DHTKD1.
* [Dihydrolipoyllysine-residue succinyltransferase] S-glutaryldihydrolipoyllysine => Enzyme N6-(dihydrolipoyl)lysine + Glutaryl-CoA. Glutaryl-CoA + Enzyme N6-(dihydrolipoyl)lysine <=> CoA + [Dihydrolipoyllysine-residue succinyltransferase] S-glutaryldihydrolipoyllysine (R02571, EC 2.3.1.61). Catalysed by 2-oxoglutarate dehydrogenase E2 component (dihydrolipoamide succinyltransferase): DLST (110477225).
* [Dihydrolipoyllysine-residue succinyltransferase] S-succinyldihydrolipoyllysine => Succinyl-CoA + Enzyme N6-(dihydrolipoyl)lysine. Succinyl-CoA + Enzyme N6-(dihydrolipoyl)lysine <=> CoA + [Dihydrolipoyllysine-residue succinyltransferase] S-succinyldihydrolipoyllysine (R02570, EC 2.3.1.61). Catalysed by 2-oxoglutarate dehydrogenase E2 component (dihydrolipoamide succinyltransferase): DLST.
* Lipoyl-AMP => Enzyme N6-(lipoyl)lysine. Lipoyl-AMP + Lipoyl-carrier protein E2 <=> Enzyme N6-(lipoyl)lysine + AMP (R12450). Catalysed by lipoyltransferase 1: LIPT1.

The pathway described above: Lipoic acid metabolism - Lonchura striata (white-rumped munia)
KEGG pathway lsr00785
Class: Metabolism > Metabolism of cofactors and vitamins

Modules complete in this genome
* Glycine cleavage system (M00621)
* Pyruvate oxidation, pyruvate => acetyl-CoA (M00307)
* Lipoic acid biosynthesis, eukaryotes, octanoyl-ACP => dihydrolipoyl-H (M00882)
* Lipoic acid biosynthesis, animals and bacteria, octanoyl-ACP => dihydrolipoyl-H => dihydrolipoyl-E2 (M00883)
